MapMan bin: Cell cycle organisation > mitosis and meiosis > meiotic recombination > meiotic crossover > class I interference-sensitive crossover pathway > MSH4-MSH5 Holliday junction stabilizing heterodimer > component MSH5
Species: Elaeis guineensis
Database: MapMan bin assignment (PLAZA 5.0)
Identifier: 13.3.5.5.1.2.2
Parent bin: Cell cycle organisation > mitosis and meiosis > meiotic recombination > meiotic crossover > class I interference-sensitive crossover pathway > MSH4-MSH5 Holliday junction stabilizing heterodimer

Genes assigned to this bin (1):
- p5.00_sc00001_p0114
